Hexose metabolism in Erithacus rubecula

Class: Carbohydrate metabolism. Proteins placed by automatic annotation (unreviewed entries).

Member: aldose 1-epimerase (EC 5.1.3.3). Genes: Galm (ERIRUB_R03688, A0A7K7H4Y6)
  alpha-D-glucose = beta-D-glucose [RHEA:10264]
  alpha-D-galactose = beta-D-galactose [RHEA:28675]
Member: hexokinase (EC 2.7.1.1); glucokinase (EC 2.7.1.2). Genes: Hk2 (ERIRUB_R07916, A0A7K7G5V9), Hk1 (ERIRUB_R01905, A0A7K7G8K7)
  D-glucose + ATP = D-glucose 6-phosphate + ADP + H(+) [RHEA:17825]
  a D-hexose + ATP = a D-hexose 6-phosphate + ADP + H(+) [RHEA:22740]
  D-fructose + ATP = D-fructose 6-phosphate + ADP + H(+) [RHEA:16125]
Member: hexokinase (EC 2.7.1.1); glucokinase (EC 2.7.1.2). Genes: Gck (ERIRUB_R07919, A0A7K7G6D0), Hk3 (ERIRUB_R02875, A0A7K7GZD7)
  D-glucose + ATP = D-glucose 6-phosphate + ADP + H(+) [RHEA:17825]
  a D-hexose + ATP = a D-hexose 6-phosphate + ADP + H(+) [RHEA:22740]
  D-fructose + ATP = D-fructose 6-phosphate + ADP + H(+) [RHEA:16125]
  D-mannose + ATP = D-mannose 6-phosphate + ADP + H(+) [RHEA:11028]
